Organism: Syntrophotalea carbinolica DSM 2380. Proteins placed by automatic annotation (unreviewed entries).

Member: cysteine desulfurase (EC 2.8.1.7). Genes: nifS-2 (Pcar_1860, Q3A3F6)
  (sulfur carrier)-H + L-cysteine = (sulfur carrier)-SH + L-alanine [RHEA:43892]

Pathway: iron-sulfur cluster biosynthesis (cofactor biosynthesis) in Syntrophotalea carbinolica DSM 2380.
